One subsystem of Roseitalea-porphyridii (paromita98/RECONSTRUCTION-OF-GENOME-SCALE-METABOLIC-MODEL), a genome-scale metabolic model of Roseitalea porphyridii: 80 reactions and 18 genes.

reaction | equation | compartment | EC | gene rule | PMID
2,5-dioxopentanoate:NADP+ 5-oxidoreductase | H2O + NADP + 2,5-Dioxopentanoate ⇌ 2 H+ + 2-Oxoglutarate + NADPH | cytosol | 1.2.1.3, 1.1.1.70 | NZ_CP036532_1_1265319_1264015 or NZ_CP036532_1_2038252_2039673 or NZ_CP036532_1_2249264_2247795 or NZ_CP036532_1_2904994_2906442 or NZ_CP036532_1_3110084_3108684 or NZ_CP036532_1_3247791_3246301 or NZ_CP036532_1_3283739_3282312 or NZ_CP036532_1_577726_579150 or NZ_CP036532_1_674118_675515 or NZ_CP036532_1_830655_829297 | -
Ethanol:NAD+ oxidoreductase | NAD + Ethanol ⇌ H+ + NADH + Acetaldehyde | cytosol | 1.1.1.1 | NZ_CP036532_1_1157772_1158878 | -
Acetaldehyde:NAD+ oxidoreductase | H2O + NAD + Acetaldehyde → 2 H+ + NADH + Acetate | cytosol | 1.2.1.3, 1.1.1.70 | NZ_CP036532_1_1265328_1263973 or NZ_CP036532_1_2038273_2039709 or NZ_CP036532_1_2249264_2247795 or NZ_CP036532_1_2904994_2906442 or NZ_CP036532_1_3110084_3108684 or NZ_CP036532_1_3247791_3246301 or NZ_CP036532_1_3283718_3282306 or NZ_CP036532_1_577735_579153 or NZ_CP036532_1_674118_675515 | -
3-aminopropanal:NAD+ oxidoreductase | 2 H+ + NADH + beta-Alanine ⇌ H2O + NAD + 3-Aminopropanal | cytosol | 1.2.1.3, 1.1.1.70 | NZ_CP036532_1_1265328_1263973 or NZ_CP036532_1_2038273_2039709 or NZ_CP036532_1_2249264_2247795 or NZ_CP036532_1_2904994_2906442 or NZ_CP036532_1_3110084_3108684 or NZ_CP036532_1_3247791_3246301 or NZ_CP036532_1_3283718_3282306 or NZ_CP036532_1_577735_579153 or NZ_CP036532_1_674118_675515 | -
Glycerol:NAD+ oxidoreductase | NAD + Glycerol ⇌ H+ + NADH + D-Glyceraldehyde | cytosol | 1.1.1.1 | NZ_CP036532_1_1157772_1158878 | -
D-Glyceraldehyde:NAD+ oxidoreductase | H2O + NAD + D-Glyceraldehyde → 2 H+ + NADH + Glycerate | cytosol | 1.2.1.3, 1.1.1.70 | NZ_CP036532_1_1265319_1264015 or NZ_CP036532_1_2038252_2039673 or NZ_CP036532_1_2249264_2247795 or NZ_CP036532_1_2904994_2906442 or NZ_CP036532_1_3110084_3108684 or NZ_CP036532_1_3247791_3246301 or NZ_CP036532_1_3283739_3282312 or NZ_CP036532_1_577735_579153 or NZ_CP036532_1_674118_675515 | -
Butanoate:CoA ligase (AMP-forming) | ATP + CoA + Butyrate → PPi + H+ + AMP + Butyryl-CoA | cytosol | 6.2.1.3 | - | -
hexadecanoyl-CoA:NADP+ trans-2-oxidoreductase | H+ + NADPH + (2E)-Hexadecenoyl-CoA → NADP + Palmitoyl-CoA | cytosol | 1.3.1.38 | - | -
Palmitate:CoA ligase (AMP-forming) | ATP + CoA + Palmitate → PPi + H+ + AMP + Palmitoyl-CoA | cytosol | 6.2.1.3 | - | -
4-Aminobutyraldehyde:NAD+ oxidoreductase | H2O + NADP + 4-Aminobutanal → 2 H+ + NADPH + GABA | cytosol | 1.2.1.3, 1.1.1.70 | NZ_CP036532_1_1265319_1264015 or NZ_CP036532_1_2038252_2039673 or NZ_CP036532_1_2249264_2247795 or NZ_CP036532_1_2904994_2906442 or NZ_CP036532_1_3110084_3108684 or NZ_CP036532_1_3247791_3246301 or NZ_CP036532_1_3283739_3282312 or NZ_CP036532_1_577735_579153 or NZ_CP036532_1_674118_675515 | -
Retinol:NAD+ oxidoreductase | NAD + Retinol ⇌ H+ + NADH + Retinal | cytosol | 1.1.1.105 | NZ_CP036532_1_1157772_1158878 or NZ_CP036532_1_3197642_3196818 | -
Propane-1,3-diol:NAD+ 1-oxidoreductase | H+ + NADH + Propanal ⇌ NAD + Optal | cytosol | 1.1.1.1 | NZ_CP036532_1_1157772_1158878 | -
4-aminobutanal:NAD+ 1-oxidoreductase | H2O + NAD + 4-Aminobutanal → 2 H+ + NADH + GABA | cytosol | 1.2.1.3, 1.1.1.70 | NZ_CP036532_1_1265319_1264015 or NZ_CP036532_1_2038252_2039673 or NZ_CP036532_1_2249264_2247795 or NZ_CP036532_1_2904994_2906442 or NZ_CP036532_1_3110084_3108684 or NZ_CP036532_1_3247791_3246301 or NZ_CP036532_1_3283739_3282312 or NZ_CP036532_1_577735_579153 or NZ_CP036532_1_674118_675515 | -
Phenylethylalcohol:NAD+ oxidoreductase | NAD + 2-phenylethanol ⇌ H+ + NADH + alpha-Tolualdehyde | cytosol | 1.1.1.1 | NZ_CP036532_1_1157772_1158878 | -
Indole-3-acetaldehyde:NAD+ oxidoreductase | H2O + NAD + Indoleacetaldehyde ⇌ 2 H+ + NADH + Indoleacetate | cytosol | 1.2.1.3, 1.1.1.70 | NZ_CP036532_1_1265319_1264015 or NZ_CP036532_1_2038252_2039673 or NZ_CP036532_1_2249264_2247795 or NZ_CP036532_1_2904994_2906442 or NZ_CP036532_1_3110084_3108684 or NZ_CP036532_1_3247791_3246301 or NZ_CP036532_1_3283739_3282312 or NZ_CP036532_1_577735_579153 or NZ_CP036532_1_674118_675515 | -
2-Propyn-1-al:NAD+ oxidoreductase | H2O + NAD + 2-Propyn-1-al ⇌ 2 H+ + NADH + Propynoate | cytosol | 1.2.1.3, 1.1.1.70 | NZ_CP036532_1_1265319_1264015 or NZ_CP036532_1_2038252_2039673 or NZ_CP036532_1_2249264_2247795 or NZ_CP036532_1_2904994_2906442 or NZ_CP036532_1_3110084_3108684 or NZ_CP036532_1_3247791_3246301 or NZ_CP036532_1_3283739_3282312 or NZ_CP036532_1_577735_579153 or NZ_CP036532_1_674118_675515 | -
D-Glucuronolactone:NAD+ oxidoreductase | 2 H2O + NAD + Glucurone → 3 H+ + NADH + D-Glucarate | cytosol | 1.2.1.3, 1.1.1.70 | NZ_CP036532_1_1265319_1264015 or NZ_CP036532_1_2038252_2039673 or NZ_CP036532_1_2249264_2247795 or NZ_CP036532_1_2904994_2906442 or NZ_CP036532_1_3110084_3108684 or NZ_CP036532_1_3247791_3246301 or NZ_CP036532_1_3283739_3282312 or NZ_CP036532_1_577735_579153 or NZ_CP036532_1_674118_675515 | -
4-Trimethylammoniobutanal:NAD+ 1-oxidoreductase | H2O + NAD + 4-Trimethylammoniobutanal ⇌ 2 H+ + NADH + gamma-butyrobetaine | cytosol | 1.2.1.47 | NZ_CP036532_1_1265301_1263973 or NZ_CP036532_1_2038252_2039673 or NZ_CP036532_1_2249264_2247795 or NZ_CP036532_1_2904994_2906442 or NZ_CP036532_1_3110084_3108684 or NZ_CP036532_1_3247791_3246301 or NZ_CP036532_1_3283718_3282306 or NZ_CP036532_1_577735_579153 or NZ_CP036532_1_674118_675515 or NZ_CP036532_1_830646_829276 | -
3,4-Dihydroxyphenylacetaldehyde:NAD+ oxidoreductase | H2O + NAD + Protocatechuatealdehyde ⇌ 2 H+ + NADH + Homoprotocatechuate | cytosol | 1.2.1.3, 1.1.1.70 | NZ_CP036532_1_1265328_1263973 or NZ_CP036532_1_2038273_2039709 or NZ_CP036532_1_2249264_2247795 or NZ_CP036532_1_2904994_2906442 or NZ_CP036532_1_3110084_3108684 or NZ_CP036532_1_3247791_3246301 or NZ_CP036532_1_3283739_3282312 or NZ_CP036532_1_577726_579150 or NZ_CP036532_1_674118_675515 | -
trans-Oct-2-enoyl-CoA reductase | H+ + NADPH + (2E)-Octenoyl-CoA → NADP + Octanoyl-CoA | cytosol | 1.3.1.38 | - | -
trans-Dodec-2-enoyl-CoA reductase | H+ + NADPH + (2E)-Dodecenoyl-CoA → NADP + Lauroyl-CoA | cytosol | 1.3.1.38 | - | -
(S)-Methylmalonate semialdehyde:NAD+ oxidoreductase | H2O + NAD + 3-Oxo-2-methylpropanoate ⇌ 2 H+ + NADH + Methylmalonate | cytosol | 1.2.1.3, 1.1.1.70 | NZ_CP036532_1_1265319_1264015 or NZ_CP036532_1_2038252_2039673 or NZ_CP036532_1_2249264_2247795 or NZ_CP036532_1_2904994_2906442 or NZ_CP036532_1_3110084_3108684 or NZ_CP036532_1_3247791_3246301 or NZ_CP036532_1_3283739_3282312 or NZ_CP036532_1_577735_579153 or NZ_CP036532_1_674118_675515 | -
trans-Tetradec-2-enoyl-CoA reductase | H+ + NADPH + (2E)-Tetradecenoyl-CoA → NADP + Myristoyl-CoA | cytosol | 1.3.1.38 | - | -
Imidazole acetaldehyde:NAD+ oxidoreductase | H2O + NAD + Imidazole acetaldehyde ⇌ 2 H+ + NADH + 4-Imidazoleacetate | cytosol | 1.2.1.3, 1.1.1.70 | NZ_CP036532_1_1265319_1264015 or NZ_CP036532_1_2038252_2039673 or NZ_CP036532_1_2249264_2247795 or NZ_CP036532_1_2904994_2906442 or NZ_CP036532_1_3110084_3108684 or NZ_CP036532_1_3247791_3246301 or NZ_CP036532_1_3283739_3282312 or NZ_CP036532_1_577735_579153 or NZ_CP036532_1_674118_675515 | -
4-Hydroxyphenylethanol:NAD+ oxidoreductase | NAD + Tyrosol ⇌ H+ + NADH + 4-Hydroxyphenylacetaldehyde | cytosol | 1.1.1.1 | NZ_CP036532_1_1157772_1158878 | -
trans-Dec-2-enoyl-CoA reductase | H+ + NADPH + (2E)-Decenoyl-CoA → NADP + Decanoyl-CoA | cytosol | 1.3.1.38 | - | -
rxn03282 | NAD + 5beta-Cholestane-3alpha,7alpha,26-triol ⇌ H+ + NADH + 3alpha,7alpha-Dihydroxy-5beta-cholestan-26-al | cytosol | 1.1.1.1 | NZ_CP036532_1_1157772_1158878 | -
3alpha,7alpha-Dihydroxy-5beta-cholestan-26-al:NAD+ oxidoreductase | H2O + NAD + 3alpha,7alpha-Dihydroxy-5beta-cholestan-26-al ⇌ 2 H+ + NADH + 3alpha,7alpha-Dihydroxy-5beta-cholestanate | cytosol | 1.2.1.3, 1.1.1.70 | NZ_CP036532_1_1265319_1264015 or NZ_CP036532_1_2038252_2039673 or NZ_CP036532_1_2249264_2247795 or NZ_CP036532_1_2904994_2906442 or NZ_CP036532_1_3110084_3108684 or NZ_CP036532_1_3247791_3246301 or NZ_CP036532_1_3283739_3282312 or NZ_CP036532_1_577735_579153 or NZ_CP036532_1_674118_675515 | -
3,4-Dihydroxyphenylethyleneglycol:NAD+ oxidoreductase | NAD + 3,4-Dihydroxyphenylethyleneglycol ⇌ H+ + NADH + 3,4-Dihydroxymandelaldehyde | cytosol | 1.1.1.1 | NZ_CP036532_1_1157772_1158878 | -
3,4-Dihydroxymandelaldehyde:NAD+ oxidoreductase | H2O + NAD + 3,4-Dihydroxymandelaldehyde ⇌ 2 H+ + NADH + Dihydroxymandelic acid | cytosol | 1.2.1.3, 1.1.1.70 | NZ_CP036532_1_1265328_1263973 or NZ_CP036532_1_2038273_2039709 or NZ_CP036532_1_2249264_2247795 or NZ_CP036532_1_2904994_2906442 or NZ_CP036532_1_3110084_3108684 or NZ_CP036532_1_3247791_3246301 or NZ_CP036532_1_3283718_3282306 or NZ_CP036532_1_577735_579153 or NZ_CP036532_1_674118_675515 | -
3-Methoxy-4-hydroxyphenylglycolaldehyde:NAD+ oxidoreductase | H2O + NAD + 3-Methoxy-4-hydroxyphenylglycolaldehyde ⇌ 2 H+ + NADH + Vanillylmandelic acid | cytosol | 1.2.1.3, 1.1.1.70 | NZ_CP036532_1_1265328_1263973 or NZ_CP036532_1_2038273_2039709 or NZ_CP036532_1_2249264_2247795 or NZ_CP036532_1_2904994_2906442 or NZ_CP036532_1_3110084_3108684 or NZ_CP036532_1_3247791_3246301 or NZ_CP036532_1_3283718_3282306 or NZ_CP036532_1_577735_579153 or NZ_CP036532_1_674118_675515 | -
5-Hydroxyindoleacetaldehyde:NAD+ oxidoreductase | H2O + NAD + 5-Hydroxyindoleacetaldehyde ⇌ 2 H+ + NADH + 5-Hydroxyindoleacetate | cytosol | 1.2.1.3, 1.1.1.70 | NZ_CP036532_1_1265319_1264015 or NZ_CP036532_1_2038252_2039673 or NZ_CP036532_1_2249264_2247795 or NZ_CP036532_1_2904994_2906442 or NZ_CP036532_1_3110084_3108684 or NZ_CP036532_1_3247791_3246301 or NZ_CP036532_1_3283739_3282312 or NZ_CP036532_1_577735_579153 or NZ_CP036532_1_674118_675515 | -
N4-Acetylaminobutanal:NAD+ oxidoreductase | H2O + NAD + N4-Acetylaminobutanal ⇌ 2 H+ + NADH + 4-Acetamidobutanoate | cytosol | 1.2.1.3, 1.1.1.70 | NZ_CP036532_1_1265319_1264015 or NZ_CP036532_1_2038252_2039673 or NZ_CP036532_1_2249264_2247795 or NZ_CP036532_1_2904994_2906442 or NZ_CP036532_1_3110084_3108684 or NZ_CP036532_1_3247791_3246301 or NZ_CP036532_1_3283739_3282312 or NZ_CP036532_1_577735_579153 or NZ_CP036532_1_674118_675515 | -
Chloroacetaldehyde:NAD+ oxidoreductase | H2O + NAD + 2-Chloroethanal ⇌ 2 H+ + NADH + Chloroacetic acid | cytosol | 1.2.1.3, 1.1.1.70 | NZ_CP036532_1_1265319_1264015 or NZ_CP036532_1_2038252_2039673 or NZ_CP036532_1_2249264_2247795 or NZ_CP036532_1_2904994_2906442 or NZ_CP036532_1_3110084_3108684 or NZ_CP036532_1_3247791_3246301 or NZ_CP036532_1_3283739_3282312 or NZ_CP036532_1_577735_579153 or NZ_CP036532_1_674118_675515 | -
3-Methylbutanol:NAD(P) oxidoreductase | NAD + Isoamyl alcohol ⇌ H+ + NADH + 3-Methylbutanal | cytosol | 1.1.1.1 | NZ_CP036532_1_1157772_1158878 | -
Aldehyde:NAD+ oxidoreductase | H2O + NAD + Perillaldehyde ⇌ 2 H+ + NADH + Perillic acid | cytosol | 1.2.1.3, 1.1.1.70 | NZ_CP036532_1_1265319_1264015 or NZ_CP036532_1_2038252_2039673 or NZ_CP036532_1_2249264_2247795 or NZ_CP036532_1_2904994_2906442 or NZ_CP036532_1_3110084_3108684 or NZ_CP036532_1_3247791_3246301 or NZ_CP036532_1_3283739_3282312 or NZ_CP036532_1_577735_579153 or NZ_CP036532_1_674118_675515 | -
1-hydroxymethylnaphthalene:NAD+ oxidoreductase | NAD + 1-Naphthalenemethanol ⇌ H+ + NADH + 1-Naphthaldehyde | cytosol | 1.1.1.1 | NZ_CP036532_1_1157772_1158878 | -
(2-naphthyl)methanol:NAD+ oxidoreductase | NAD + (2-Naphthyl)methanol ⇌ H+ + NADH + 2-Naphthaldehyde | cytosol | 1.1.1.1 | NZ_CP036532_1_1157772_1158878 | -
trans-Hex-2-enoyl-CoA reductase | H+ + NADPH + (2E)-Hexenoyl-CoA → NADP + Hexanoyl-CoA | cytosol | 1.3.1.38 | - | -
Trichloroethanol:NAD+ oxidoreductase | H+ + NADH + Chloral hydrate → H2O + NAD + Trichloroethanol | cytosol | 1.1.1.1 | NZ_CP036532_1_1157772_1158878 | -
FACOAL140(ISO) | ATP + CoA + fa1 → PPi + AMP + fa1coa | cytosol | 6.2.1.3 | - | -
FACOAL150(anteiso) | ATP + CoA + fa4 → PPi + AMP + fa4coa | cytosol | 6.2.1.3 | - | -
FACOAL150(ISO) | ATP + CoA + fa3 → PPi + AMP + fa3coa | cytosol | 6.2.1.3 | - | -
FACOAL160(ISO) | ATP + CoA + fa6 → PPi + AMP + fa6coa | cytosol | 6.2.1.3 | - | -
FACOAL170(anteiso) | ATP + CoA + fa12 → PPi + AMP + fa12coa | cytosol | 6.2.1.3 | - | -
FACOAL170(ISO) | ATP + CoA + fa11 → PPi + AMP + fa11coa | cytosol | 6.2.1.3 | - | -
acyl-coenzyme A ligase | ATP + CoA + Myristic acid → PPi + H+ + AMP + Myristoyl-CoA | cytosol | 6.2.1.3 | - | -
rxn07575 | NADPH + (2E)-Octadecenoyl-CoA → NADP + strcoa | cytosol | 1.3.1.38 | - | -
fatty-acid-CoA ligase (decanoate transport via vectoral Co-A coupling) | ATP [cytosol] + CoA [cytosol] + H+ [extracellular space] + Decanoate [extracellular space] → PPi [cytosol] + 2 H+ [cytosol] + AMP [cytosol] + Decanoyl-CoA [cytosol] | several | 6.2.1.3 | - | -
fatty-acid-CoA ligase (dodecanoate transport via vectoral Co-A coupling) | ATP [cytosol] + CoA [cytosol] + H+ [extracellular space] + ddca [extracellular space] → PPi [cytosol] + 2 H+ [cytosol] + AMP [cytosol] + Lauroyl-CoA [cytosol] | several | 6.2.1.3 | - | -
fatty-acid-CoA ligase (tetradecanoate transport via vectoral Co-A coupling) | ATP [cytosol] + CoA [cytosol] + H+ [extracellular space] + Myristic acid [extracellular space] → PPi [cytosol] + 2 H+ [cytosol] + AMP [cytosol] + Myristoyl-CoA [cytosol] | several | 6.2.1.3 | - | -
fatty-acid-CoA ligase (tetradecenoate transport via vectoral Co-A coupling) | ATP [cytosol] + CoA [cytosol] + H+ [extracellular space] + tetradecenoate [extracellular space] → PPi [cytosol] + H+ [cytosol] + AMP [cytosol] + Tetradecenoyl-CoA [cytosol] | several | 6.2.1.3 | - | -
fatty-acid-CoA ligase (hexadecanoate transport via vectoral Co-A coupling) | ATP [cytosol] + CoA [cytosol] + H+ [extracellular space] + Palmitate [extracellular space] → PPi [cytosol] + 2 H+ [cytosol] + AMP [cytosol] + Palmitoyl-CoA [cytosol] | several | 6.2.1.3 | - | -
fatty-acid-CoA ligase (hexadecenoate transport via vectoral Co-A coupling) | ATP [cytosol] + CoA [cytosol] + H+ [extracellular space] + hexadecenoate [extracellular space] → PPi [cytosol] + H+ [cytosol] + AMP [cytosol] + Hexadecenoyl-CoA [cytosol] | several | 6.2.1.3 | - | -
fatty-acid-CoA ligase (octadecanoate transport via vectoral Co-A coupling) | ATP [cytosol] + CoA [cytosol] + H+ [extracellular space] + ocdca [extracellular space] → PPi [cytosol] + 2 H+ [cytosol] + AMP [cytosol] + strcoa [cytosol] | several | 6.2.1.3 | - | -
fatty-acid-CoA ligase (octadecenoate transport via vectoral Co-A coupling) | ATP [cytosol] + CoA [cytosol] + H+ [extracellular space] + octadecenoate [extracellular space] → PPi [cytosol] + H+ [cytosol] + AMP [cytosol] + Octadecenoyl-CoA [cytosol] | several | 6.2.1.3 | - | -
fatty-acid-CoA ligase (hexanoate transport via vectoral Co-A coupling) | ATP [cytosol] + CoA [cytosol] + H+ [extracellular space] + Hexanoate [extracellular space] → PPi [cytosol] + 2 H+ [cytosol] + AMP [cytosol] + Hexanoyl-CoA [cytosol] | several | 6.2.1.3 | - | -
fatty-acid-CoA ligase (octanoate transport via vectoral Co-A coupling) | ATP [cytosol] + CoA [cytosol] + H+ [extracellular space] + octanoate [extracellular space] → PPi [cytosol] + 2 H+ [cytosol] + AMP [cytosol] + Octanoyl-CoA [cytosol] | several | 6.2.1.3 | - | -
fatty-acid--CoA ligase (octadecynoate) | ATP + CoA + octadecynoate → PPi + AMP + Octadecynoyl-CoA | cytosol | 6.2.1.3 | - | -
acyl-coenzyme A ligase | ATP + CoA + ocdca → PPi + H+ + AMP + strcoa | cytosol | 6.2.1.3 | - | -
acyl-coenzyme A ligase | ATP + CoA + ddca → PPi + H+ + AMP + Lauroyl-CoA | cytosol | 6.2.1.3 | - | -
fatty-acid--CoA ligase (decanoate), peroxisomal | ATP + CoA + Decanoate → PPi + H+ + AMP + Decanoyl-CoA | cytosol | 6.2.1.3 | - | -
1-octanal dehydrogenase (NAD+) | H2O + NAD + octanal ⇌ 2 H+ + NADH + octanoate | cytosol | 1.2.1.3, 1.1.1.70 | NZ_CP036532_1_1265319_1264015 or NZ_CP036532_1_2038252_2039673 or NZ_CP036532_1_2249264_2247795 or NZ_CP036532_1_2904994_2906442 or NZ_CP036532_1_3110084_3108684 or NZ_CP036532_1_3247791_3246301 or NZ_CP036532_1_3283739_3282312 or NZ_CP036532_1_577735_579153 or NZ_CP036532_1_674118_675515 | -
octanoyl-CoA ligase | ATP + CoA + octanoate → PPi + H+ + AMP + Octanoyl-CoA | cytosol | 6.2.1.3 | - | -
fatty aldehyde dehydrogenase | H2O + NAD + 1-Octanal ⇌ 2 H+ + NADH + octanoate | cytosol | 1.2.1.3, 1.1.1.70 | NZ_CP036532_1_1265319_1264015 or NZ_CP036532_1_2038252_2039673 or NZ_CP036532_1_2249264_2247795 or NZ_CP036532_1_2904994_2906442 or NZ_CP036532_1_3110084_3108684 or NZ_CP036532_1_3247791_3246301 or NZ_CP036532_1_3283739_3282312 or NZ_CP036532_1_577735_579153 or NZ_CP036532_1_674118_675515 | -
fatty-acid--CoA ligase (Iso-C16:1) | ATP + CoA + Fatty acid (Iso-C16:1) ⇌ PPi + H+ + AMP + Iso-C16:1 CoA | cytosol | 6.2.1.3 | - | -
fatty-acid--CoA ligase (anteiso-C17:1) | ATP + CoA + Fatty acid (Anteiso-C17:1) ⇌ PPi + H+ + AMP + Anteiso-C17:1 CoA | cytosol | 6.2.1.3 | - | -
fatty-acid--CoA ligase (Iso-C17:1) | ATP + CoA + Fatty acid (Iso-C17:1) ⇌ PPi + H+ + AMP + Iso-C17:1 CoA | cytosol | 6.2.1.3 | - | -
fatty-acid--CoA ligase (Iso-C14:0) | ATP + CoA + fa1 → PPi + AMP + Iso-C14:0 CoA | cytosol | 6.2.1.3 | - | -
fatty-acid--CoA ligase (anteiso-C15:0) | ATP + CoA + fa4 → PPi + AMP + Anteiso-C15:0 CoA | cytosol | 6.2.1.3 | - | -
fatty-acid--CoA ligase (Iso-C15:0) | ATP + CoA + fa3 → PPi + AMP + Iso-C15:0 CoA | cytosol | 6.2.1.3 | - | -
fatty-acid--CoA ligase (Iso-C16:0) | ATP + CoA + fa6 → PPi + AMP + Iso-C16:0 CoA | cytosol | 6.2.1.3 | - | -
fatty-acid--CoA ligase (Iso-C17:0) | ATP + CoA + fa11 → PPi + AMP + Iso-C17:0 CoA | cytosol | 6.2.1.3 | - | -
alcophosphamide:NAD+ oxidoreductase | H+ + NADH + Aldophosphamide ⇌ NAD + Alcophosphamide | cytosol | 1.1.1.1 | NZ_CP036532_1_1157772_1158878 | -
2-phenyl-1,3-propanediol monocarbamate:NAD+ oxidoreductase | NAD + 2-Phenyl-1,3-propanediol monocarbamate ⇌ H+ + NADH + 3-Carbamoyl-2-phenylpropionaldehyde | cytosol | 1.1.1.1 | NZ_CP036532_1_1157772_1158878 | -
4-hydroxy-5-phenyltetrahydro-1,3-oxazin-2-one:NAD+ oxidoreductase | NAD + 4-Hydroxy-5-phenyltetrahydro-1,3-oxazin-2-one ⇌ H+ + NADH + 5-Phenyl-1,3-oxazinane-2,4-dione | cytosol | 1.1.1.1 | NZ_CP036532_1_1157772_1158878 | -
acyl coa transferase (c18:1(c9)) | ATP + CoA + Oleate → PPi + H+ + AMP + cis-octadec-9-enoyl-coa | cytosol | 6.2.1.3 | - | -
trans-3-Chloro-2-propene-1-ol:NAD+ oxidoreductase | NAD + trans-3-Chloro-2-propene-1-ol ⇌ H+ + NADH + 3-Chloroallyl aldehyde | cytosol | 1.1.1.1 | NZ_CP036532_1_1157772_1158878 | -
cis-3-Chloro-2-propene-1-ol:NAD+ oxidoreductase | NAD + cis-3-Chloro-2-propene-1-ol ⇌ H+ + NADH + cis-3-Chloroallyl aldehyde | cytosol | 1.1.1.1 | NZ_CP036532_1_1157772_1158878 | -
3-Butyn-1-al:NAD+ oxidoreductase | H2O + NAD + 3-Butyn-1-al ⇌ 2 H+ + NADH + 3-Butynoate | cytosol | 1.2.1.3, 1.1.1.70 | NZ_CP036532_1_1265319_1264015 or NZ_CP036532_1_2038252_2039673 or NZ_CP036532_1_2249264_2247795 or NZ_CP036532_1_2904994_2906442 or NZ_CP036532_1_3110084_3108684 or NZ_CP036532_1_3247791_3246301 or NZ_CP036532_1_3283739_3282312 or NZ_CP036532_1_577735_579153 or NZ_CP036532_1_674118_675515 | -

Genes: NZ_CP036532_1_1265319_1264015, NZ_CP036532_1_2038252_2039673, NZ_CP036532_1_2249264_2247795, NZ_CP036532_1_2904994_2906442, NZ_CP036532_1_3110084_3108684, NZ_CP036532_1_3247791_3246301, NZ_CP036532_1_3283739_3282312, NZ_CP036532_1_577726_579150, NZ_CP036532_1_674118_675515, NZ_CP036532_1_830655_829297, NZ_CP036532_1_1265328_1263973, NZ_CP036532_1_2038273_2039709, NZ_CP036532_1_3283718_3282306, NZ_CP036532_1_577735_579153, NZ_CP036532_1_1157772_1158878, NZ_CP036532_1_3197642_3196818, NZ_CP036532_1_1265301_1263973, NZ_CP036532_1_830646_829276

Subsystem: phytol degradation